Clusters of the STRING functional association network
Organism: Bos taurus
Each line gives the genes, then the name.

USP43, USP42, USPL1, USP38, ZRANB1, OTUD6B, ZUP1, OTUB1, OTUD5, USP7, MPND, VCPIP1, JOSD2, USP48, USP49, STAMBP, USP4, USP35, OTUB2, OTUD7B, USP11, UBB, USP5, USP44, USP20, USP33, USP26, USP36, USP30, RNF128, OTUD3, SIAH2, SART3, USP53, UBC, USP13, OTUD1, OTUD6A, STAMBPL1, USP2, RPS27A, USP15, USP3, USP54, ENSBTAP00000068002, USP40, UCHL1, USP25, USP28 -> Deubiquitinase activity
USP43, USP42, USPL1, USP38, ZRANB1, OTUD6B, ZUP1, OTUD5, USP7, MPND, VCPIP1, JOSD2, USP48, USP49, STAMBP, USP35, OTUB2, OTUD7B, USP11, UBB, USP5, USP44, USP20, USP33, USP26, USP36, USP30, OTUD3, SIAH2, USP53, UBC, USP13, OTUD1, OTUD6A, STAMBPL1, USP2, RPS27A, USP3, USP54, USP40, UCHL1, USP25, USP28 -> Deubiquitinase activity
USP42, USPL1, USP38, ZRANB1, OTUD6B, ZUP1, OTUD5, USP7, MPND, JOSD2, USP48, USP49, STAMBP, OTUB2, OTUD7B, USP11, UBB, USP5, USP44, USP20, USP33, USP26, USP36, OTUD3, SIAH2, USP53, UBC, USP13, OTUD1, OTUD6A, STAMBPL1, USP2, RPS27A, UCHL1, USP25, USP28 -> Deubiquitinase activity
USP42, ZRANB1, OTUD6B, ZUP1, OTUD5, USP7, MPND, JOSD2, STAMBP, OTUB2, OTUD7B, USP11, UBB, USP5, OTUD3, UBC, OTUD1, OTUD6A, USP2, RPS27A, UCHL1 -> Mixed, incl. OTU domain, and Regulation of PTEN localization
ZUP1, USP7, USP11, UBB, USP5, OTUD3, UBC, USP2, RPS27A, UCHL1 -> Mixed, incl. Regulation of PTEN localization, and Ubiquitinyl hydrolase
USP7, UBB, USP5, UBC, RPS27A -> ER Quality Control Compartment (ERQC), and Ubiquitinyl hydrolase
OTUD6B, OTUD5, OTUB2, OTUD7B, OTUD1, OTUD6A -> OTU domain
USPL1, USP38, USP48, USP49, USP44, USP33, USP26, USP36, SIAH2, USP53, USP13, USP25, USP28 -> Ubiquitin specific protease domain
USPL1, USP44, USP33, USP53, USP25 -> Mixed, incl. Ubiquitin carboxyl-terminal hydrolase, and Cajal body organization
USP38, USP48, USP26, SIAH2, USP13 -> Mixed, incl. Ubiquitinyl hydrolase, and Ubiquitin carboxyl-terminal hydrolase 37, pleckstrin homology-like domain
USP46, WDR48, RAD51AP1, USP1, WDR20, USP12 -> Mixed, incl. RAD51 interacting motif, and Deubiquitinase activator activity
UBE2H, RNF165, CDC34, RNF40, RNF25, UBE2D4, ARIH1, ZFAND4, UBA6, UBE2Q1, UBE2W, RNF20, UBA7, UBE2L6, UBE2L3, RLIM, CCDC197, WAC, UBE2O, UBE2K, UBE2V1, RNF4, UBE2B, UBE2Z, UBE2D2, TRAF4, UBE2D1, UBE2U, UBE2E3, G3N1R5_BOVIN, UBE2E2, MGC134179, UBA1, UBE2QL1, UBE2S, HERC5, UBE2G1, ENSBTAP00000060117, ENSBTAP00000062995, UBE2A, UBE2D3, UBE2Q2, ENSBTAP00000065559, UBE2E1, UBOX5, UBE2N, LOC101902760, ENSBTAP00000069399, UBE2V2, LOC101904595, ENSBTAP00000072003, TRAF7, ENSBTAP00000072802, RNF38 -> Ubiquitin-conjugating enzyme E2, and Ubiquitin-activating enzyme E1
UBE2H, RNF165, CDC34, RNF40, UBE2D4, ARIH1, UBA6, UBE2Q1, UBE2W, RNF20, UBA7, UBE2L6, UBE2L3, RLIM, WAC, UBE2O, UBE2K, UBE2V1, RNF4, UBE2B, UBE2Z, UBE2D2, UBE2D1, UBE2U, UBE2E3, G3N1R5_BOVIN, UBE2E2, UBA1, UBE2QL1, UBE2S, HERC5, UBE2G1, UBE2A, UBE2D3, UBE2Q2, UBE2E1, UBOX5, UBE2N, LOC101902760, ENSBTAP00000069399, UBE2V2, LOC101904595, ENSBTAP00000072003, ENSBTAP00000072802, RNF38 -> Ubiquitin conjugating enzyme activity, and Ubiquitin conjugating enzyme complex
UBE2H, RNF165, CDC34, UBE2D4, ARIH1, UBA6, UBE2Q1, UBE2W, UBA7, UBE2L6, UBE2L3, RLIM, UBE2O, UBE2K, UBE2V1, RNF4, UBE2B, UBE2Z, UBE2D2, UBE2D1, UBE2U, UBE2E3, UBE2E2, UBA1, UBE2QL1, UBE2S, HERC5, UBE2G1, UBE2D3, UBE2Q2, UBE2E1, UBOX5, UBE2N, LOC101902760, UBE2V2, LOC101904595, ENSBTAP00000072003, ENSBTAP00000072802, RNF38 -> Ubiquitin conjugating enzyme activity, and Ubiquitin-activating enzyme E1
UBE2H, CDC34, UBE2D4, ARIH1, UBA6, UBE2W, UBA7, UBE2L6, UBE2L3, UBE2O, UBE2V1, RNF4, UBE2B, UBE2Z, UBE2D1, UBE2U, UBE2E3, UBE2E2, UBA1, UBE2S, HERC5, UBE2G1, UBE2D3, UBE2Q2, UBE2E1, UBOX5, UBE2N, UBE2V2 -> Ubiquitin conjugating enzyme activity, and Ubiquitin-activating enzyme E1
UBE2H, CDC34, UBE2D4, UBA6, UBE2W, UBE2O, UBE2V1, RNF4, UBE2B, UBE2Z, UBE2D1, UBE2U, UBE2E3, UBE2E2, UBA1, UBE2S, UBE2G1, UBE2D3, UBE2Q2, UBE2E1, UBOX5, UBE2N, UBE2V2 -> Ubiquitin conjugating enzyme activity, and Ubiquitin activating enzyme activity
UBE2H, CDC34, UBA6, UBE2W, UBE2O, UBE2V1, UBE2B, UBE2E3, UBE2E2, UBA1, UBE2S, UBE2G1, UBE2D3, UBE2Q2, UBE2E1, UBE2N, UBE2V2 -> Ubiquitin conjugating enzyme activity, and Ubiquitin activating enzyme activity
CDC34, UBA6, UBE2W, UBE2V1, UBE2B, UBA1, UBE2S, UBE2G1, UBE2N, UBE2V2 -> Ubiquitin conjugating enzyme complex, and Ubiquitin activating enzyme activity
UBE2W, UBE2V1, UBE2B, UBE2N, UBE2V2 -> UBC13-UEV1A complex, and Ubiquitin conjugating enzyme complex
CDC34, UBA6, UBA1, UBE2S, UBE2G1 -> Ubiquitin activating enzyme activity, and Protein K29-linked ubiquitination
ARIH1, UBA7, UBE2L6, UBE2L3, HERC5 -> ISG15-protein conjugation, and Ariadne domain
RNF165, RLIM, UBE2D2, ENSBTAP00000072003, ENSBTAP00000072802 -> Mixed, incl. Ubiquitin-conjugating enzyme, and Random inactivation of X chromosome
RNF40, RNF20, WAC, UBE2A, ENSBTAP00000069399 -> Histone H2B conserved C-terminal lysine ubiquitination, and HULC complex
ZFAND4, TRAF4, MGC134179, ENSBTAP00000065559, TRAF7 -> Zinc finger, TRAF-type, and Ubiquitin-conjugating enzyme
PIAS4, SENP2, UBA2, SENP6, RANGAP1, LOC504773, SUMO3, PIAS3, SUMO2, G3MZL6_BOVIN, SENP5, PIAS2, UBE2I, ENSBTAP00000060373, RANBP2, LOC286807, SAE1, ENSBTAP00000064238, LOC112445052, ENSBTAP00000065305, LOC784603, SUMO1, ENSBTAP00000067787, SENP1, ZNF451, PIAS1, ENSBTAP00000072572, LOC112446383 -> Protein sumoylation, and Ulp1 protease family, C-terminal catalytic domain
PIAS4, SENP2, UBA2, SENP6, RANGAP1, SUMO3, PIAS3, SUMO2, G3MZL6_BOVIN, SENP5, PIAS2, UBE2I, RANBP2, LOC286807, SAE1, ENSBTAP00000064238, LOC112445052, ENSBTAP00000065305, SUMO1, SENP1, ZNF451, PIAS1, LOC112446383 -> Protein sumoylation, and Ulp1 protease family, C-terminal catalytic domain
PIAS4, SENP2, UBA2, SENP6, RANGAP1, SUMO3, PIAS3, SUMO2, SENP5, UBE2I, RANBP2, LOC286807, SAE1, ENSBTAP00000065305, SUMO1, SENP1, PIAS1, LOC112446383 -> Processing and activation of SUMO, and PINIT domain
PIAS4, UBA2, RANGAP1, SUMO3, SUMO2, UBE2I, RANBP2, LOC286807, SAE1, SUMO1, SENP1, PIAS1, LOC112446383 -> Processing and activation of SUMO, and SUMO ligase activity
PIAS4, RANGAP1, SUMO3, SUMO2, UBE2I, RANBP2, SUMO1, LOC112446383 -> Rad60/SUMO-like domain, and SUMOylation of nuclear envelope proteins
UBA2, LOC286807, SAE1, SENP1, PIAS1 -> SUMO activating enzyme complex, and MIZ/SP-RING zinc finger
UBR7, UBR2, UBE3C, ATMIN, UBR4, RNF181, UBR1, UBR5, TRIM71, TRIP12, KCMF1, HECTD1, UBR3, ATE1, NTAN1 -> Mixed, incl. Zinc finger, UBR-type, and E3 ubiquitin-protein ligase HECTD1/TRIP12-like
UBR2, UBE3C, ATMIN, UBR4, UBR1, UBR5, TRIP12, KCMF1, HECTD1, UBR3 -> Zinc finger, UBR-type, and E3 ubiquitin-protein ligase HECTD1/TRIP12-like
UBR2, ATMIN, UBR1, UBR5, TRIP12 -> Adaptor protein ClpS, core, and Negative regulation of histone ubiquitination
CACYBP, LOC101906182, LOC101907097, SIAH1, LOC112445131 -> Zinc finger, SIAH-type
RNF7, NEDD8, COPS5, COPS6, DCUN1D5, MGC137055, LRR1, ARIH2, COPS8, COPS4, DCAF17, DCAF4, DCAF15, CAND1, NAE1, COPS9, COPS7A, PPP1R42, COPS2, THEMIS, DDA1, DCUN1D2, COPS3, CRBN, ELOB, DCAF11, E1BJ64_BOVIN, DDB1, DCAF12, VHL, UBE2F, DCUN1D3, USP24, ENSBTAP00000056993, ENSBTAP00000057164, DCUN1D1, DCAF6, LOC100139549, ENSBTAP00000059263, RBM39, CUL4B, CUL5, DCAF5, LOC782101, WDTC1, COPS7B, TRPC4AP, DCAF8, DCAF1, ELOC, ANKRD11, ENSBTAP00000066714, UBE2M, GPS1, ENSBTAP00000069286, RBX1, CUL2, CUL4A, UBA3, DDB2 -> Mixed, incl. Cul4-RING E3 ubiquitin ligase complex, and Protein deneddylation
RNF7, NEDD8, COPS5, COPS6, DCUN1D5, LRR1, ARIH2, COPS8, COPS4, CAND1, NAE1, COPS9, COPS7A, PPP1R42, COPS2, THEMIS, DCUN1D2, COPS3, ELOB, E1BJ64_BOVIN, VHL, UBE2F, DCUN1D3, ENSBTAP00000056993, DCUN1D1, ENSBTAP00000059263, CUL5, LOC782101, COPS7B, ELOC, UBE2M, GPS1, RBX1, CUL2, UBA3 -> Protein deneddylation, and Protein neddylation
RNF7, NEDD8, DCUN1D5, LRR1, ARIH2, CAND1, NAE1, DCUN1D2, ELOB, E1BJ64_BOVIN, VHL, UBE2F, DCUN1D3, DCUN1D1, ENSBTAP00000059263, CUL5, ELOC, UBE2M, RBX1, CUL2, UBA3 -> Protein neddylation, and Cul5-RING ubiquitin ligase complex
NEDD8, DCUN1D5, LRR1, CAND1, NAE1, DCUN1D2, ELOB, VHL, UBE2F, DCUN1D1, ELOC, UBE2M, RBX1, CUL2, UBA3 -> Protein neddylation, and VCB complex
NEDD8, NAE1, UBE2F, UBE2M, UBA3 -> NEDD8 activating enzyme activity, and NEDD8 transferase activity
ELOB, VHL, ELOC, RBX1, CUL2 -> VCB complex, and Elongin-C
